L-serine biosynthesis in Mariprofundus micogutta

Class: Amino-acid biosynthesis. Proteins placed by automatic annotation (unreviewed entries).

Sub-pathway: L-serine from 3-phospho-D-glycerate
Step 1 of 3: phosphoglycerate dehydrogenase (EC 1.1.1.95); 2-oxoglutarate reductase (EC 1.1.1.399). Genes: MMIC_P1232 (A0A1L8CMX1)
  (2R)-3-phosphoglycerate + NAD(+) = 3-phosphooxypyruvate + NADH + H(+) [RHEA:12641]
  (R)-2-hydroxyglutarate + NAD(+) = 2-oxoglutarate + NADH + H(+) [RHEA:49612]
Step 2 of 3: phosphoserine transaminase (EC 2.6.1.52). Genes: serC (MMIC_P1239, A0A1L8CMZ8)
  O-phospho-L-serine + 2-oxoglutarate = 3-phosphooxypyruvate + L-glutamate [RHEA:14329]
  4-(phosphooxy)-L-threonine + 2-oxoglutarate = (R)-3-hydroxy-2-oxo-4-phosphooxybutanoate + L-glutamate [RHEA:16573]
Step 3 of 3: phosphoserine phosphatase (EC 3.1.3.3). Genes: MMIC_P0639 (A0A1L8CL88)
  O-phospho-D-serine + H2O = D-serine + phosphate [RHEA:24873]
  O-phospho-L-serine + H2O = L-serine + phosphate [RHEA:21208]
